Organism: Triticum dicoccoides
Source: MapMan bin assignment (PLAZA 5.0)

Genes assigned to this bin (2):
- TRIDC3AG068790
- TRIDC3BG077980

MapMan bin: RNA biosynthesis > organelle machinery > RNA polymerase activities > plastid-encoded RNA polymerase (PEP) complex > regulatory co-factor components > component TAC9
Identifier: 15.6.1.2.3.3
Parent bin: RNA biosynthesis > organelle machinery > RNA polymerase activities > plastid-encoded RNA polymerase (PEP) complex > regulatory co-factor components
